Organism: Blautia pseudococcoides. Proteins placed by automatic annotation (unreviewed entries).

Sub-pathway: uracil from uridine (phosphorylase route)
Step 1 of 1: uridine phosphorylase (EC 2.4.2.3); pyrimidine-nucleoside phosphorylase (EC 2.4.2.2). Genes: A4V09_10085 (A0A1C7I8V4)
  uridine + phosphate = alpha-D-ribose 1-phosphate + uracil [RHEA:24388]

Sub-pathway: UMP from uracil
Step 1 of 1: uracil phosphoribosyltransferase (EC 2.4.2.9). Genes: upp (A4V09_13370, A0A1C7IDV7)
  UMP + diphosphate = 5-phospho-alpha-D-ribose 1-diphosphate + uracil [RHEA:13017]

Pathway: UMP biosynthesis via salvage pathway (pyrimidine metabolism) in Blautia pseudococcoides.
